Ribosome 50S subunit in Aliiroseovarius crassostreae S044

Genome GCF_025137635.1 (Alphaproteobacteria); 31 of 33 orthologous groups present.

- RplA, Ribosomal protein L1 (COG0081): K3J57_RS01195 (WP_259786066.1, 232 aa)
- RplB, Ribosomal protein L2 (COG0090): K3J57_RS01280 (WP_055187910.1, 280 aa)
- RplC, Ribosomal protein L3 (COG0087): K3J57_RS01255 (WP_173485860.1, 241 aa)
- RplD, Ribosomal protein L4 (COG0088): K3J57_RS01260 (WP_259776484.1, 205 aa)
- RplE, Ribosomal protein L5 (COG0094): K3J57_RS01340 (WP_055187932.1, 184 aa)
- RplF, Ribosomal protein L6P/L9E (COG0097): K3J57_RS01355 (WP_055187939.1, 177 aa)
- RplI, Ribosomal protein L9 (COG0359): K3J57_RS05075 (WP_173487269.1, 204 aa)
- RplJ, Ribosomal protein L10 (COG0244): K3J57_RS01200 (WP_055187884.1, 170 aa)
- RplK, Ribosomal protein L11 (COG0080): K3J57_RS01190 (WP_055187878.1, 141 aa)
- RplL, Ribosomal protein L7/L12 (COG0222): K3J57_RS01205 (WP_008559766.1, 124 aa)
- RplM, Ribosomal protein L13 (COG0102): K3J57_RS07015 (WP_055191983.1, 154 aa)
- RplO, Ribosomal protein L15 (COG0200): K3J57_RS01385 (WP_173485843.1, 156 aa)
- RplP, Ribosomal protein L16/L10AE (COG0197): K3J57_RS01300 (WP_173485855.1, 137 aa)
- RplQ, Ribosomal protein L17 (COG0203): K3J57_RS01415 (WP_055187964.1, 140 aa)
- RplR, Ribosomal protein L18 (COG0256): K3J57_RS01360 (WP_055187941.1, 119 aa)
- RplS, Ribosomal protein L19 (COG0335): K3J57_RS03135 (WP_055188631.1, 124 aa)
- RplT, Ribosomal protein L20 (COG0292): K3J57_RS12065 (WP_055187387.1, 120 aa)
- RplU, Ribosomal protein L21 (COG0261): K3J57_RS06035 (WP_055191861.1, 191 aa)
- RplV, Ribosomal protein L22 (COG0091): K3J57_RS01290 (WP_055187914.1, 126 aa)
- RplW, Ribosomal protein L23 (COG0089): K3J57_RS01265 (WP_173485858.1, 98 aa)
- RplX, Ribosomal protein L24 (COG0198): K3J57_RS01335 (WP_055187930.1, 101 aa)
- RplY, Ribosomal protein L25 (general stress protein Ctc) (COG1825): K3J57_RS10890 (WP_173484999.1, 211 aa)
- RpmA, Ribosomal protein L27 (COG0211): K3J57_RS01215 (WP_259786068.1, 1422 aa), K3J57_RS06040 (WP_055191863.1, 89 aa)
- RpmB, Ribosomal protein L28 (COG0227): K3J57_RS11245 (WP_055190275.1, 95 aa)
- RpmC, Ribosomal protein L29 (COG0255): K3J57_RS01320 (WP_259776495.1, 66 aa)
- RpmD, Ribosomal protein L30/L7E (COG1841): K3J57_RS01370 (WP_259793520.1, 62 aa)
- RpmE, Ribosomal protein L31 (COG0254): K3J57_RS03130 (WP_173485372.1, 73 aa)
- RpmF, Ribosomal protein L32 (COG0333): K3J57_RS04695 (WP_055189173.1, 69 aa)
- RpmH, Ribosomal protein L34 (COG0230): K3J57_RS01550 (WP_048599009.1, 44 aa)
- RpmI, Ribosomal protein L35 (COG0291): K3J57_RS12070 (WP_055187494.1, 66 aa)
- RpmJ, Ribosomal protein L36 (COG0257): K3J57_RS12270 (WP_005850168.1, 41 aa)
Not found in this genome: RplN (COG0093), RpmG (COG0267)
